Organism: Daucus carota
Source: MapMan bin assignment (PLAZA 5.0)

Genes assigned to this bin (1):
- DCAR_013724

MapMan bin: Photosynthesis > calvin cycle > phosphoglycerate kinase
Identifier: 1.2.2
Parent bin: Photosynthesis > calvin cycle
